A KEGG organism pathway
Organism: Bradyrhizobium barranii subsp. barranii (Prokaryotes > Bacteria > Alphaproteobacteria > Bradyrhizobium)
Genes are placed on KEGG's reference pathway by orthology. The organism may not use every step.

[Reaction sequence 1]
1) L-Aspartate => 4-Phospho-L-aspartate. ATP + L-Aspartate <=> ADP + 4-Phospho-L-aspartate (R00480, EC 2.7.2.4). Catalysed by aspartate kinase: J4G43_012355, J4G43_050405.
2) 4-Phospho-L-aspartate => L-Aspartate 4-semialdehyde. L-Aspartate 4-semialdehyde + Orthophosphate + NADP+ <=> 4-Phospho-L-aspartate + NADPH + H+ (R02291, EC 1.2.1.11). Catalysed by aspartate-semialdehyde dehydrogenase: J4G43_001870, J4G43_028330.
3) L-Aspartate 4-semialdehyde <=> L-Homoserine. L-Homoserine + NAD+ <=> L-Aspartate 4-semialdehyde + NADH + H+ (R01773, EC 1.1.1.3). Catalysed by homoserine dehydrogenase: J4G43_025065. Alternatively: L-Homoserine + NADP+ <=> L-Aspartate 4-semialdehyde + NADPH + H+ (R01775, EC 1.1.1.3). Catalysed by homoserine dehydrogenase: J4G43_025065.
4) L-Homoserine => O-Phospho-L-homoserine. ATP + L-Homoserine <=> ADP + O-Phospho-L-homoserine (R01771, EC 2.7.1.39). Catalysed by homoserine kinase type II: J4G43_006240.
5) O-Phospho-L-homoserine => L-Threonine. O-Phospho-L-homoserine + H2O <=> L-Threonine + Orthophosphate (R01466, EC 4.2.3.1). Catalysed by threonine synthase: J4G43_011280, J4G43_028910, thrC (J4G43_048545).

[Reaction sequence 2]
1) 3-Phospho-D-glycerate <=> 3-Phosphonooxypyruvate. 3-Phospho-D-glycerate + NAD+ <=> 3-Phosphonooxypyruvate + NADH + H+ (R01513, EC 1.1.1.95). Catalysed by D-3-phosphoglycerate dehydrogenase / 2-oxoglutarate reductase: serA (J4G43_004555), serA (J4G43_008985), J4G43_010095, J4G43_016710, J4G43_018360, J4G43_027420, J4G43_038885, J4G43_041965.
2) 3-Phosphonooxypyruvate <=> O-Phospho-L-serine. O-Phospho-L-serine + 2-Oxoglutarate <=> 3-Phosphonooxypyruvate + L-Glutamate (R04173, EC 2.6.1.52). Catalysed by phosphoserine aminotransferase: J4G43_008980.
3) O-Phospho-L-serine => L-Serine. O-Phospho-L-serine + H2O <=> L-Serine + Orthophosphate (R00582, EC 3.1.3.3). Catalysed by phosphoserine phosphatase: serB (J4G43_038665).

[Reaction sequence 3]
1) Glycine + Lipoylprotein <=> [Protein]-S8-aminomethyldihydrolipoyllysine + CO2 (R03425, EC 1.4.4.2). Catalysed by glycine cleavage system P protein (glycine dehydrogenase): gcvP (J4G43_034390).
2) [Protein]-S8-aminomethyldihydrolipoyllysine + Tetrahydrofolate <=> Dihydrolipoylprotein + 5,10-Methylenetetrahydrofolate + Ammonia (R04125, EC 2.1.2.10). Catalysed by glycine cleavage system T protein (aminomethyltransferase): gcvT (J4G43_034380).
3) Dihydrolipoylprotein => Lipoylprotein. Dihydrolipoylprotein + NAD+ <=> Lipoylprotein + NADH + H+ (R03815, EC 1.8.1.4). Catalysed by dihydrolipoyl dehydrogenase: lpdA (J4G43_002150), lpdA (J4G43_028915).
4) From the substrate of step 2: Glycine + Tetrahydrofolate => Ammonia + 5,10-Methylenetetrahydrofolate. Glycine + Tetrahydrofolate + NAD+ <=> 5,10-Methylenetetrahydrofolate + Ammonia + CO2 + NADH + H+ (R01221, EC 1.4.1.27). Catalysed by glycine cleavage system P protein (glycine dehydrogenase): gcvP; dihydrolipoyl dehydrogenase: lpdA; glycine cleavage system T protein (aminomethyltransferase): gcvT; glycine cleavage system H protein: gcvH (J4G43_034385).

[Reaction sequence 4 (genes listed for only part of it)]
1) Betaine => N,N-Dimethylglycine. Reaction R13016. No gene is listed for this step.
2) N,N-Dimethylglycine => Sarcosine. Reaction R01564 or R01565 or R13028. No gene is listed for this step.
3) Sarcosine => Glycine. Sarcosine + H2O + Oxygen <=> Glycine + Formaldehyde + Hydrogen peroxide (R00610, EC 1.5.3.1). Catalysed by sarcosine oxidase: solA (J4G43_028270).
4) Glycine <=> L-Serine. 5,10-Methylenetetrahydrofolate + Glycine + H2O <=> Tetrahydrofolate + L-Serine (R00945, EC 2.1.2.1). Catalysed by glycine hydroxymethyltransferase: J4G43_030470.
5) L-Serine => Pyruvate. L-Serine <=> Pyruvate + Ammonia (R00220, EC 4.3.1.19). Catalysed by threonine dehydratase: J4G43_028585, J4G43_035330, J4G43_038650.

[Further reactions]
  N(gamma)-Acetyldiaminobutyrate => Ectoine. N(gamma)-Acetyldiaminobutyrate <=> H2O + Ectoine (R06979, EC 4.2.1.108). Catalysed by L-ectoine synthase: J4G43_043440.
  L-Threonine <=> Glycine. L-Threonine <=> Glycine + Acetaldehyde (R00751, EC 4.1.2.48). Catalysed by threonine aldolase: J4G43_034210, J4G43_034700.
  Aminoacetone => Methylglyoxal. Aminoacetone + H2O + Oxygen <=> Methylglyoxal + Ammonia + Hydrogen peroxide (R02529, EC 1.4.3.21, 1.4.3.4). Catalysed by monoamine oxidase: J4G43_001660, J4G43_007775; primary-amine oxidase: J4G43_026580.
  Glycine <=> Glyoxylate. Glycine + 2-Oxoglutarate <=> Glyoxylate + L-Glutamate (R00372, EC 2.6.1.44). Catalysed by alanine-glyoxylate transaminase / serine-glyoxylate transaminase / serine-pyruvate transaminase: J4G43_003385, J4G43_035975, J4G43_035985.
  Glycine => 5-Aminolevulinate. Succinyl-CoA + Glycine <=> 5-Aminolevulinate + CoA + CO2 (R00830, EC 2.3.1.37). Catalysed by 5-aminolevulinate synthase: hemA (J4G43_048445).
  Glycine <=> L-Allothreonine. L-Allothreonine <=> Glycine + Acetaldehyde (R06171, EC 4.1.2.48). Catalysed by threonine aldolase: J4G43_034210, J4G43_034700.
  L-Allothreonine => L-2-Amino-3-oxobutanoic acid. L-Allothreonine + NADP+ <=> L-2-Amino-3-oxobutanoic acid + NADPH + H+ (R10851, EC 1.1.1.381). Catalysed by 3-hydroxy acid dehydrogenase / malonic semialdehyde reductase: J4G43_019220.
  L-Threonine => 2-Oxobutanoate. L-Threonine <=> 2-Oxobutanoate + Ammonia (R00996, EC 4.3.1.19). Catalysed by threonine dehydratase: J4G43_028585, J4G43_035330, J4G43_038650.
  L-Serine <=> Hydroxypyruvate. L-Serine + Pyruvate <=> Hydroxypyruvate + L-Alanine (R00585, EC 2.6.1.51). Catalysed by alanine-glyoxylate transaminase / serine-glyoxylate transaminase / serine-pyruvate transaminase: J4G43_003385, J4G43_035975, J4G43_035985.
  L-Serine <=> Glycine. L-Serine + Glyoxylate <=> Hydroxypyruvate + Glycine (R00588, EC 2.6.1.45). Catalysed by alanine-glyoxylate transaminase / serine-glyoxylate transaminase / serine-pyruvate transaminase: J4G43_003385, J4G43_035975, J4G43_035985.
  L-Serine => Phosphatidylserine. CDP-diacylglycerol + L-Serine <=> CMP + Phosphatidylserine (R01800, EC 2.7.8.8). Catalysed by CDP-diacylglycerol---serine O-phosphatidyltransferase: J4G43_020930.
  L-Serine => L-Tryptophan. L-Serine + Indoleglycerol phosphate <=> L-Tryptophan + D-Glyceraldehyde 3-phosphate + H2O (R02722, EC 4.2.1.20). Catalysed by tryptophan synthase alpha chain: trpA (J4G43_000480); tryptophan synthase beta chain: trpB (J4G43_000485).
  D-Glycerate <=> Hydroxypyruvate. D-Glycerate + NAD+ <=> Hydroxypyruvate + NADH + H+ (R01388, EC 1.1.1.81). Catalysed by glyoxylate/hydroxypyruvate reductase: J4G43_009490, J4G43_041325.
  D-Glycerate <=> Hydroxypyruvate. D-Glycerate + NADP+ <=> Hydroxypyruvate + NADPH + H+ (R01392, EC 1.1.1.79, 1.1.1.81). Catalysed by glyoxylate/hydroxypyruvate reductase: J4G43_009490, J4G43_041325.
  D-Glycerate => 2-Phospho-D-glycerate. D-Glycerate + ATP <=> 2-Phospho-D-glycerate + ADP (R08572, EC 2.7.1.165). Catalysed by glycerate 2-kinase: J4G43_046835.
  2-Phospho-D-glycerate <=> 3-Phospho-D-glycerate (R01518, EC 5.4.2.11). Catalysed by 2,3-bisphosphoglycerate-dependent phosphoglycerate mutase: J4G43_000920.

The pathway described above: Glycine, serine and threonine metabolism - Bradyrhizobium barranii subsp. barranii
KEGG pathway bban00260
Class: Metabolism > Amino acid metabolism

[Modules complete in this genome]
  Serine biosynthesis, glycerate-3P => serine (M00020)
  Threonine biosynthesis, aspartate => homoserine => threonine (M00018)
  Glycine cleavage system (M00621)
